# Peptidoglycan biosynthesis - Aggregatibacter actinomycetemcomitans D11S-1
KEGG pathway aat00550
Organism: Aggregatibacter actinomycetemcomitans D11S-1 (Prokaryotes > Bacteria > other Gammaproteobacteria > Aggregatibacter)
The steps and any description are KEGG's general ones. This genome's genes are matched to them by orthology.
Class: Metabolism > Glycan biosynthesis and metabolism

Peptidoglycan is a macromolecule made of long aminosugar strands cross-linked by short peptides. It forms the cell wall in bacteria surrounding the cytoplasmic membrane. The glycan strands are typically comprised of repeating N-acetylglucosamine (GlcNAc) and N-acetylmuramic acid (MurNAc) disaccharides. Each MurNAc is linked to a peptide of three to five amino acid residues. Disaccharide subunits are first assembled on the cytoplasmic side of the bacterial membrane on a polyisoprenoid anchor (lipid I and II). Polymerization of disaccharide subunits by transglycosylases and cross-linking of glycan strands by transpeptidases occur on the other side of the membrane. Bacterial cell wall biosynthesis inhibitors form a major class of antibiotics.

## Reactions
  UDP-N-acetyl-alpha-D-glucosamine => UDP-N-acetyl-3-(1-carboxyvinyl)-D-glucosamine. Phosphoenolpyruvate + UDP-N-acetyl-alpha-D-glucosamine <=> UDP-N-acetyl-3-(1-carboxyvinyl)-D-glucosamine + Orthophosphate (R00660, EC 2.5.1.7). Catalysed by UDP-N-acetylglucosamine 1-carboxyvinyltransferase: D11S_1479.
  UDP-N-acetyl-3-(1-carboxyvinyl)-D-glucosamine => UDP-N-acetylmuramate. UDP-N-acetylmuramate + NAD+ <=> UDP-N-acetyl-3-(1-carboxyvinyl)-D-glucosamine + NADH + H+ (R03191, EC 1.3.1.98). Catalysed by UDP-N-acetylmuramate dehydrogenase: murB (D11S_0213).
  UDP-N-acetylmuramate => UDP-N-acetylmuramoyl-L-alanine. ATP + UDP-N-acetylmuramate + L-Alanine <=> ADP + Orthophosphate + UDP-N-acetylmuramoyl-L-alanine (R03193, EC 6.3.2.8). Catalysed by UDP-N-acetylmuramate--alanine ligase: murC (D11S_0787).
  UDP-N-acetylmuramoyl-L-alanine => UDP-N-acetylmuramoyl-L-alanyl-D-glutamate. ATP + UDP-N-acetylmuramoyl-L-alanine + D-Glutamate <=> ADP + Orthophosphate + UDP-N-acetylmuramoyl-L-alanyl-D-glutamate (R02783, EC 6.3.2.9). Catalysed by UDP-N-acetylmuramoylalanine--D-glutamate ligase: murD (D11S_0784).
  UDP-N-acetylmuramoyl-L-alanyl-gamma-D-glutamyl-L-lysine + D-Alanyl-D-alanine => UDPMurNAc(oyl-L-Ala-D-gamma-Glu-L-Lys-D-Ala-D-Ala). ATP + UDP-N-acetylmuramoyl-L-alanyl-gamma-D-glutamyl-L-lysine + D-Alanyl-D-alanine <=> ADP + Orthophosphate + UDPMurNAc(oyl-L-Ala-D-gamma-Glu-L-Lys-D-Ala-D-Ala) (R04573, EC 6.3.2.10). Catalysed by UDP-N-acetylmuramoyl-tripeptide--D-alanyl-D-alanine ligase: murF (D11S_0782).
  UDPMurNAc(oyl-L-Ala-D-gamma-Glu-L-Lys-D-Ala-D-Ala) + di-trans,poly-cis-Undecaprenyl phosphate => MurAc(oyl-L-Ala-D-gamma-Glu-L-Lys-D-Ala-D-Ala)-diphospho-undecaprenol. UDPMurNAc(oyl-L-Ala-D-gamma-Glu-L-Lys-D-Ala-D-Ala) + di-trans,poly-cis-Undecaprenyl phosphate <=> UMP + MurAc(oyl-L-Ala-D-gamma-Glu-L-Lys-D-Ala-D-Ala)-diphospho-undecaprenol (R05629, EC 2.7.8.13). Catalysed by phospho-N-acetylmuramoyl-pentapeptide-transferase: D11S_0783.
  MurAc(oyl-L-Ala-D-gamma-Glu-L-Lys-D-Ala-D-Ala)-diphospho-undecaprenol => Undecaprenyl-diphospho-N-acetylmuramoyl-(N-acetylglucosamine)-L-alanyl-gamma-D-glutamyl-L-lysyl-D-alanyl-D-alanine. MurAc(oyl-L-Ala-D-gamma-Glu-L-Lys-D-Ala-D-Ala)-diphospho-undecaprenol + UDP-N-acetyl-alpha-D-glucosamine <=> Undecaprenyl-diphospho-N-acetylmuramoyl-(N-acetylglucosamine)-L-alanyl-gamma-D-glutamyl-L-lysyl-D-alanyl-D-alanine + UDP (R05662, EC 2.4.1.227). Catalysed by UDP-N-acetylglucosamine--N-acetylmuramyl-(pentapeptide) pyrophosphoryl-undecaprenol N-acetylglucosamine transferase: D11S_0786.
  UDP-N-acetylmuramoyl-L-alanyl-D-glutamate => UDP-N-acetylmuramoyl-L-alanyl-gamma-D-glutamyl-meso-2,6-diaminopimelate. ATP + UDP-N-acetylmuramoyl-L-alanyl-D-glutamate + meso-2,6-Diaminoheptanedioate <=> ADP + Orthophosphate + UDP-N-acetylmuramoyl-L-alanyl-gamma-D-glutamyl-meso-2,6-diaminopimelate (R02788, EC 6.3.2.13). Catalysed by UDP-N-acetylmuramoyl-L-alanyl-D-glutamate--2,6-diaminopimelate ligase: murE (D11S_0781).
  UDP-N-acetylmuramoyl-L-alanyl-gamma-D-glutamyl-meso-2,6-diaminopimelate + D-Alanyl-D-alanine => UDP-N-acetylmuramoyl-L-alanyl-D-glutamyl-6-carboxy-L-lysyl-D-alanyl-D-alanine. ATP + UDP-N-acetylmuramoyl-L-alanyl-gamma-D-glutamyl-meso-2,6-diaminopimelate + D-Alanyl-D-alanine <=> ADP + Orthophosphate + UDP-N-acetylmuramoyl-L-alanyl-D-glutamyl-6-carboxy-L-lysyl-D-alanyl-D-alanine (R04617, EC 6.3.2.10). Catalysed by UDP-N-acetylmuramoyl-tripeptide--D-alanyl-D-alanine ligase: murF.
  UDP-N-acetylmuramoyl-L-alanyl-D-glutamyl-6-carboxy-L-lysyl-D-alanyl-D-alanine + di-trans,poly-cis-Undecaprenyl phosphate => Undecaprenyl-diphospho-N-acetylmuramoyl-L-alanyl-D-glutamyl-meso-2,6-diaminopimeloyl-D-alanyl-D-alanine. UDP-N-acetylmuramoyl-L-alanyl-D-glutamyl-6-carboxy-L-lysyl-D-alanyl-D-alanine + di-trans,poly-cis-Undecaprenyl phosphate <=> UMP + Undecaprenyl-diphospho-N-acetylmuramoyl-L-alanyl-D-glutamyl-meso-2,6-diaminopimeloyl-D-alanyl-D-alanine (R05630, EC 2.7.8.13). Catalysed by phospho-N-acetylmuramoyl-pentapeptide-transferase: D11S_0783.
  Undecaprenyl-diphospho-N-acetylmuramoyl-L-alanyl-D-glutamyl-meso-2,6-diaminopimeloyl-D-alanyl-D-alanine => Undecaprenyl-diphospho-N-acetylmuramoyl-(N-acetylglucosamine)-L-alanyl-D-glutamyl-meso-2,6-diaminopimeloyl-D-alanyl-D-alanine. Undecaprenyl-diphospho-N-acetylmuramoyl-L-alanyl-D-glutamyl-meso-2,6-diaminopimeloyl-D-alanyl-D-alanine + UDP-N-acetyl-alpha-D-glucosamine <=> Undecaprenyl-diphospho-N-acetylmuramoyl-(N-acetylglucosamine)-L-alanyl-D-glutamyl-meso-2,6-diaminopimeloyl-D-alanyl-D-alanine + UDP (R05032, EC 2.4.1.227). Catalysed by UDP-N-acetylglucosamine--N-acetylmuramyl-(pentapeptide) pyrophosphoryl-undecaprenol N-acetylglucosamine transferase: D11S_0786.
  UDP-N-acetyl-3-(1-carboxyvinyl)-D-glucosamine => UDP-N-acetylmuramate. UDP-N-acetylmuramate + NADP+ <=> UDP-N-acetyl-3-(1-carboxyvinyl)-D-glucosamine + NADPH + H+ (R03192, EC 1.3.1.98). Catalysed by UDP-N-acetylmuramate dehydrogenase: murB.
  D-Alanine <=> D-Alanyl-D-alanine. ATP + 2 D-Alanine <=> ADP + Orthophosphate + D-Alanyl-D-alanine (R01150, EC 6.3.2.4). Catalysed by D-alanine-D-alanine ligase: D11S_0788.
  trans,trans-Farnesyl diphosphate => di-trans,poly-cis-Undecaprenyl diphosphate. trans,trans-Farnesyl diphosphate + 8 Isopentenyl diphosphate <=> di-trans,poly-cis-Undecaprenyl diphosphate + 8 Diphosphate (R06447, EC 2.5.1.31). Catalysed by undecaprenyl diphosphate synthase: D11S_0245.

## Other genes on the map
  D11S_0829: peptidoglycan transglycosylase [K03814; EC 2.4.99.28]
  D11S_0447: penicillin-binding protein [K05366; EC 2.4.99.28, 3.4.16.4]
  mrcB (D11S_1556): bifunctional glycosyl transferase/transpeptidase [K05365; EC 2.4.99.28, 3.4.16.4]
  D11S_1045: penicillin-binding protein [K05367; EC 2.4.99.28]
  D11S_0785: cell division protein FtsW [K03588; EC 2.4.99.28]
  D11S_2142: cell wall shape-determining protein [K05837; EC 2.4.99.28]
  D11S_2143: penicillin-binding protein 2 [K05515; EC 3.4.16.4]
  D11S_0780: peptidoglycan synthase [K03587; EC 3.4.16.4]
  D11S_2140: D-alanyl-D-alanine carboxypeptidase [K07258; EC 3.4.16.4]
  D11S_1020: D-alanyl-D-alanine carboxypeptidase [K07259; EC 3.4.16.4, 3.4.21.-]
